Organism: Prochlorococcus marinus str. NATL2A. Proteins placed by automatic annotation (unreviewed entries).

Sub-pathway: L-threonine from L-aspartate
Step 1 of 5: aspartate kinase (EC 2.7.2.4). Genes: PMN2A_1246 (Q46IE2)
  L-aspartate + ATP = 4-phospho-L-aspartate + ADP [RHEA:23776]
Step 2 of 5: aspartate-semialdehyde dehydrogenase (EC 1.2.1.11). Genes: asd (PMN2A_1252, Q46ID6)
  L-aspartate 4-semialdehyde + phosphate + NADP(+) = 4-phospho-L-aspartate + NADPH + H(+) [RHEA:24284]
Step 3 of 5: homoserine dehydrogenase (EC 1.1.1.3). Genes: PMN2A_0702 (Q46JY5)
  L-homoserine + NADP(+) = L-aspartate 4-semialdehyde + NADPH + H(+) [RHEA:15761]
Step 5 of 5: threonine synthase (EC 4.2.3.1). Genes: PMN2A_1327 (Q46I62)
  O-phospho-L-homoserine + H2O = L-threonine + phosphate [RHEA:10840]

Pathway: L-threonine biosynthesis (amino-acid biosynthesis) in Prochlorococcus marinus str. NATL2A.
